MapMan bin: Vesicle trafficking > post-Golgi trafficking > clathrin coated vesicle (CCV) machinery > AP-2 cargo adaptor complex
Species: Lolium perenne
Database: MapMan bin assignment (PLAZA 5.0)
Identifier: 22.3.1.3
Parent bin: Vesicle trafficking > post-Golgi trafficking > clathrin coated vesicle (CCV) machinery
Child terms with annotated genes: Vesicle trafficking > post-Golgi trafficking > clathrin coated vesicle (CCV) machinery > AP-2 cargo adaptor complex > large subunit alpha (AP2A) (1); Vesicle trafficking > post-Golgi trafficking > clathrin coated vesicle (CCV) machinery > AP-2 cargo adaptor complex > large subunit beta (AP1/2B) (1); Vesicle trafficking > post-Golgi trafficking > clathrin coated vesicle (CCV) machinery > AP-2 cargo adaptor complex > small subunit sigma (AP2S) (2)

Vesicle trafficking > post-Golgi trafficking > clathrin coated vesicle (CCV) machinery > AP-2 cargo adaptor complex > large subunit alpha (AP2A) (1):
V3.Lp_chr4_0G28662

Vesicle trafficking > post-Golgi trafficking > clathrin coated vesicle (CCV) machinery > AP-2 cargo adaptor complex > large subunit beta (AP1/2B) (1):
- V3.Lp_chr4_0G20562

Vesicle trafficking > post-Golgi trafficking > clathrin coated vesicle (CCV) machinery > AP-2 cargo adaptor complex > small subunit sigma (AP2S) (2):
- V3.Lp_chr4_0G10760
- V3.Lp_chr5_0G6534
